Gluconeogenesis in Mycobacterium ostraviense

Class: Carbohydrate biosynthesis. Proteins placed by automatic annotation (unreviewed entries).

Member: phosphoenolpyruvate carboxykinase (GTP) (EC 4.1.1.32). Genes: pckG (A4G28_14745, A0A163X3A8)
  oxaloacetate + GTP = phosphoenolpyruvate + GDP + CO2 [RHEA:10388]
Member: fructose-bisphosphatase (EC 3.1.3.11). Genes: A4G28_07670 (A0A164C702)
  beta-D-fructose 1,6-bisphosphate + H2O = beta-D-fructose 6-phosphate + phosphate [RHEA:11064]
Member: pyruvate, water dikinase (EC 2.7.9.2). Genes: A4G28_03365 (A0A163XQX3)
  pyruvate + ATP + H2O = phosphoenolpyruvate + AMP + phosphate + 2 H(+) [RHEA:11364]
Member: glucose-6-phosphate isomerase (EC 5.3.1.9). Genes: pgi (A4G28_08595, A0A164ADH2)
  alpha-D-glucose 6-phosphate = beta-D-fructose 6-phosphate [RHEA:11816]
Member: triose-phosphate isomerase (EC 5.3.1.1). Genes: tpiA (A4G28_24975, A0A164APE8)
  D-glyceraldehyde 3-phosphate = dihydroxyacetone phosphate [RHEA:18585]
Member: pyruvate carboxylase (EC 6.4.1.1). Genes: A4G28_21735 (A0A163YQD9)
  hydrogencarbonate + pyruvate + ATP = oxaloacetate + ADP + phosphate + H(+) [RHEA:20844]
